Organism: Aspergillus niger. Proteins placed by automatic annotation (unreviewed entries).

Other members. Genes: bgl (A8WE01), B6V747, B7U4V8, K7WQK7, bgl1 (Q30BH9), bg1 (A0A075EKG1), A0A7D0JH20

Pathway: cellulose degradation (glycan metabolism) in Aspergillus niger.
